One subsystem of Path2Models BMID000000142002, a genome-scale metabolic model of Staphylococcus carnosus (strain TM300): 1 reaction and 1 gene.
The model assigns no subsystems; reactions are grouped by the KEGG pathway of their KEGG reaction, so a group may be only a fragment of its pathway. Arrows are two-way because the pipeline did not curate directions.

- Dimethylallyl diphosphate + polynucleotide <-> diphosphate(3-) + tRNA containing 6-isopentenyladenosine in the intracellular. delta2-isopentenyl-diphosphate:tRNA isopentenyltransferase (EC 2.5.1.75, 2.5.1.8), encoded by Sca_0952. KEGG R01122.

Subsystem: Zeatin biosynthesis